Lysosome - Rufibacter radiotolerans
KEGG pathway ruf04142
Organism: Rufibacter radiotolerans (Prokaryotes > Bacteria > Bacteroidota > Rufibacter)
Projected from a reference pathway through KEGG orthologs, so not all of it need apply to this organism.
Only part of this genome's gene assignments is listed here.
Class: Cellular Processes > Transport and catabolism

[Genes]
TH63_11970: arylsulfatase [K01135; EC 3.1.6.12]
TH63_11885: heparan N-sulfatase [K01565; EC 3.10.1.1]
TH63_11915: heparan N-sulfatase [K01565; EC 3.10.1.1]
TH63_14290: beta-N-acetylhexosaminidase [K12373; EC 3.2.1.52]
TH63_16220: beta-N-acetylhexosaminidase [K12373; EC 3.2.1.52]
TH63_11900: sulfatase-modifying factor protein [K13444; EC 1.8.3.7]
TH63_17780: gliding motility protein [K13444; EC 1.8.3.7]
